Glycolysis / Gluconeogenesis in Maribius pelagius DSM 26893
Subsystem of EMBL GEMs Maribius pelagius DSM 26893, a genome-scale metabolic model of Maribius pelagius DSM 26893. It holds 23 reactions and 28 genes.
The model file names no subsystems; reactions are grouped by the subsystem or pathway that their identifiers have in BiGG, VMH, KEGG or MetaCyc, so a group may be only a fragment of its pathway.

reaction | equation | compartment | EC | gene rule | PMID
ENO: Enolase | D-Glycerate 2-phosphate <=> H2O + Phosphoenolpyruvate | cytosol | 4.2.1.11 | WP_091845684.1 | -
PYK: Pyruvate kinase | ADP + H+ + Phosphoenolpyruvate => ATP + Pyruvate | cytosol | 2.7.1.40 | WP_073127440.1 or WP_091845725.1 | -
PDH: Pyruvate dehydrogenase | CoA + NAD+ + Pyruvate => Acetyl-CoA + CO2 + NADH | cytosol | 2.3.1.12 | (WP_091842849.1 and WP_091842851.1 and WP_091842854.1) or (WP_091842849.1 and WP_091842851.1 and WP_091845322.1) | -
G6PI3: Glucose 6 phosphate isomerase | Beta D glucose 6 phosphate <=> D-Fructose 6-phosphate | cytosol | 5.3.1.9 | WP_091845877.1 | -
F6PA: Fructose 6-phosphate aldolase | D-Fructose 6-phosphate <=> Dihydroxyacetone + Glyceraldehyde 3-phosphate | cytosol | 4.1.2 | - | -
FBA: Fructose-bisphosphate aldolase | D-Fructose 1,6-bisphosphate <=> Dihydroxyacetone phosphate + Glyceraldehyde 3-phosphate | cytosol | 4.1.2.13 | WP_091845710.1 | -
TPI: Triose-phosphate isomerase | Dihydroxyacetone phosphate <=> Glyceraldehyde 3-phosphate | cytosol | 5.3.1.1 | WP_091843806.1 or WP_091844045.1 | -
GAPD: Glyceraldehyde-3-phosphate dehydrogenase | Glyceraldehyde 3-phosphate + NAD+ + Phosphate <=> 3-Phospho-D-glyceroyl phosphate + H+ + NADH | cytosol | 1.2.1.59 | WP_073129677.1 | -
GAPDi_nadp: Glyceraldehyde-3-phosphate dehydrogenase (NAD(P)+) (phosphorylating) | 3-Phospho-D-glyceroyl phosphate + H+ + NADPH => Glyceraldehyde 3-phosphate + NADP+ + Phosphate | cytosol | 1.2.1.59 | WP_073129677.1 | -
PGK: Phosphoglycerate kinase | 3-Phospho-D-glycerate + ATP <=> 3-Phospho-D-glyceroyl phosphate + ADP | cytosol | 2.7.2.3 | WP_091844045.1 | -
PFK: Phosphofructokinase | ATP + D-Fructose 6-phosphate => ADP + D-Fructose 1,6-bisphosphate + H+ | cytosol | 2.7.1.11 | WP_091845302.1 | -
FBP: Fructose-bisphosphatase | D-Fructose 1,6-bisphosphate + H2O => D-Fructose 6-phosphate + Phosphate | cytosol | 3.1.3.11 | WP_091846688.1 | -
PGI: Glucose-6-phosphate isomerase | D-Glucose 6-phosphate <=> D-Fructose 6-phosphate | cytosol | 5.3.1.9 | WP_091845877.1 | -
GCCc: Glycine-cleavage complex | NAD+ + Dihydrolipolprotein => H+ + NADH + Lipoylprotein | cytosol | 1.8.1.4 | WP_091844782.1 | -
HEX1: Hexokinase (D-glucose:ATP) | ATP + D-Glucose => ADP + D-Glucose 6-phosphate + H+ | cytosol | 2.7.1.2 | WP_091843248.1 or WP_091843564.1 or WP_091844140.1 or WP_091846469.1 | -
PEPCK_re: PEPCK re | GTP + Oxaloacetate => CO2 + GDP + Phosphoenolpyruvate | cytosol | 4.1.1.32 | WP_091844418.1 | -
PGM: Phosphoglycerate mutase | D-Glycerate 2-phosphate <=> 3-Phospho-D-glycerate | cytosol | 5.4.2.12 | WP_091843887.1 or WP_091844909.1 | -
GLBRAN2: 1,4-alpha-glucan branching enzyme (glycogen -> bglycogen) | Glycogen => Branching glycogen | cytosol | 2.4.1.18 | WP_091844123.1 | -
GLCP2: Glycogen phosphorylase | Branching glycogen + Phosphate => D-Glucose 1-phosphate | cytosol | 2.4.1.1 | WP_091844121.1 | -
GLGC: Glucose-1-phosphate adenylyltransferase | ATP + D-Glucose 1-phosphate + H+ => ADPglucose + Diphosphate | cytosol | 2.7.7.27 | WP_091844125.1 or WP_091844932.1 | -
GLCS1: Glycogen synthase (ADPGlc) | ADPglucose => ADP + Glycogen + H+ | cytosol | 2.4.1.21 | WP_091844127.1 | -
GLCP: Glycogen phosphorylase | Glycogen + Phosphate => D-Glucose 1-phosphate | cytosol | - | WP_091844121.1 | -
GLDBRAN2: Glycogen debranching enzyme (bglycogen -> glycogen) | Branching glycogen => Glycogen | cytosol | 2.4.1.18 | WP_091844129.1 | -